MapMan bin: Carbohydrate metabolism > fermentation
Species: Glycine max
Database: MapMan bin assignment (PLAZA 5.0)
Identifier: 3.11
Parent bin: Carbohydrate metabolism
Child terms with annotated genes: Carbohydrate metabolism > fermentation > acetic acid biosynthesis (18); Carbohydrate metabolism > fermentation > lactic acid fermentation (3)

Carbohydrate metabolism > fermentation > acetic acid biosynthesis (18):
- ADH2 (alcohol dehydrogenase family protein)
- ALDH2B1 (aldehyde dehydrogenase family 2 member B1)
- ALDH2B2 (aldehyde dehydrogenase family 2 member B2)
- ALDH2B4 (aldehyde dehydrogenase family 2 member B4, mitochondrial)
- ALDH2B5 (aldehyde dehydrogenase family 2 member B5, mitochondrial)
- ALDH2B6 (aldehyde dehydrogenase family 2 member B6)
- ALDH2B8 (aldehyde dehydrogenase family 2 member B8)
- Glyma.17G091000
- LOC100775490 (alcohol dehydrogenase 1-like)
- LOC100776332 (pyruvate decarboxylase 2)
- LOC100777690 (pyruvate decarboxylase 1)
- LOC100782747 (pyruvate decarboxylase 2)
- LOC100783318 (alcohol dehydrogenase)
- LOC100787315 (pyruvate decarboxylase 2)
- LOC100789053 (pyruvate decarboxylase 2)
- LOC100800668 (alcohol dehydrogenase 1)
- LOC100809553 (pyruvate decarboxylase 1)
- LOC547658 (alcohol dehydrogenase 1)

Carbohydrate metabolism > fermentation > lactic acid fermentation (3):
- LOC100803035 (L-lactate dehydrogenase A)
- LOC100814897 (L-lactate dehydrogenase B)
- LOC100818856 (L-lactate dehydrogenase B)
